UMP biosynthesis via salvage pathway in Paraburkholderia monticola

Class: Pyrimidine metabolism. Proteins placed by automatic annotation (unreviewed entries).

Sub-pathway: UMP from uracil
Step 1 of 1: uracil phosphoribosyltransferase (EC 2.4.2.9). Genes: upp (CI15_08690, A0A149PWF1)
  UMP + diphosphate = 5-phospho-alpha-D-ribose 1-diphosphate + uracil [RHEA:13017]
